GDP-alpha-D-mannose biosynthesis in Vreelandella glaciei

Class: Nucleotide-sugar biosynthesis. Proteins placed by automatic annotation (unreviewed entries).

Sub-pathway: GDP-alpha-D-mannose from alpha-D-mannose 1-phosphate (GTP route)
Step 1 of 1: mannose-1-phosphate guanylyltransferase (EC 2.7.7.13). Genes: HZS80_03795 (A0A7Z0LQU2)
  alpha-D-mannose 1-phosphate + GTP + H(+) = GDP-alpha-D-mannose + diphosphate [RHEA:15229]
